orange1.1g020391m.g targets (part 1 of 2)
Citrus sinensis, PlantRegMap

Method: promoter scan with the factor's binding motif, no further support

Genes with the motif in their promoter (1592):
orange1.1g000046m.g, orange1.1g000057m.g, orange1.1g000103m.g, orange1.1g000194m.g, orange1.1g000195m.g, orange1.1g000241m.g, orange1.1g000291m.g, orange1.1g000306m.g, orange1.1g000407m.g, orange1.1g000487m.g, orange1.1g000570m.g, orange1.1g000602m.g, orange1.1g000616m.g, orange1.1g000657m.g, orange1.1g000686m.g, orange1.1g000699m.g, orange1.1g000719m.g, orange1.1g000739m.g, orange1.1g000758m.g, orange1.1g000785m.g, orange1.1g000789m.g, orange1.1g000948m.g, orange1.1g000966m.g, orange1.1g001013m.g, orange1.1g001034m.g,
orange1.1g001061m.g, orange1.1g001111m.g, orange1.1g001118m.g, orange1.1g001123m.g, orange1.1g001156m.g, orange1.1g001167m.g, orange1.1g001229m.g, orange1.1g001249m.g, orange1.1g001264m.g, orange1.1g001310m.g, orange1.1g001349m.g, orange1.1g001374m.g, orange1.1g001375m.g, orange1.1g001522m.g, orange1.1g001572m.g, orange1.1g001615m.g, orange1.1g001634m.g, orange1.1g001663m.g, orange1.1g001744m.g, orange1.1g001778m.g, orange1.1g001801m.g, orange1.1g001895m.g, orange1.1g001908m.g, orange1.1g002019m.g, orange1.1g002095m.g,
orange1.1g002109m.g, orange1.1g002128m.g, orange1.1g002147m.g, orange1.1g002204m.g, orange1.1g002207m.g, orange1.1g002208m.g, orange1.1g002213m.g, orange1.1g002266m.g, orange1.1g002276m.g, orange1.1g002346m.g, orange1.1g002378m.g, orange1.1g002387m.g, orange1.1g002466m.g, orange1.1g002470m.g, orange1.1g002475m.g, orange1.1g002512m.g, orange1.1g002517m.g, orange1.1g002540m.g, orange1.1g002551m.g, orange1.1g002585m.g, orange1.1g002636m.g, orange1.1g002712m.g, orange1.1g002728m.g, orange1.1g002772m.g, orange1.1g002882m.g,
orange1.1g002941m.g, orange1.1g003041m.g, orange1.1g003082m.g, orange1.1g003088m.g, orange1.1g003100m.g, orange1.1g003135m.g, orange1.1g003203m.g, orange1.1g003266m.g, orange1.1g003295m.g, orange1.1g003300m.g, orange1.1g003348m.g, orange1.1g003354m.g, orange1.1g003415m.g, orange1.1g003458m.g, orange1.1g003600m.g, orange1.1g003612m.g, orange1.1g003654m.g, orange1.1g003674m.g, orange1.1g003720m.g, orange1.1g003973m.g, orange1.1g004074m.g, orange1.1g004089m.g, orange1.1g004113m.g, orange1.1g004145m.g, orange1.1g004163m.g,
orange1.1g004245m.g, orange1.1g004261m.g, orange1.1g004279m.g, orange1.1g004330m.g, orange1.1g004377m.g, orange1.1g004410m.g, orange1.1g004420m.g, orange1.1g004440m.g, orange1.1g004474m.g, orange1.1g004476m.g, orange1.1g004502m.g, orange1.1g004560m.g, orange1.1g004592m.g, orange1.1g004600m.g, orange1.1g004613m.g, orange1.1g004625m.g, orange1.1g004684m.g, orange1.1g004759m.g, orange1.1g004839m.g, orange1.1g004845m.g, orange1.1g004862m.g, orange1.1g004877m.g, orange1.1g004938m.g, orange1.1g005105m.g, orange1.1g005119m.g,
orange1.1g005243m.g, orange1.1g005247m.g, orange1.1g005274m.g, orange1.1g005318m.g, orange1.1g005325m.g, orange1.1g005406m.g, orange1.1g005443m.g, orange1.1g005481m.g, orange1.1g005499m.g, orange1.1g005584m.g, orange1.1g005687m.g, orange1.1g005700m.g, orange1.1g005706m.g, orange1.1g005716m.g, orange1.1g005730m.g, orange1.1g005861m.g, orange1.1g005867m.g, orange1.1g005872m.g, orange1.1g005927m.g, orange1.1g005932m.g, orange1.1g005936m.g, orange1.1g005963m.g, orange1.1g005968m.g, orange1.1g005989m.g, orange1.1g005990m.g,
orange1.1g006081m.g, orange1.1g006083m.g, orange1.1g006165m.g, orange1.1g006214m.g, orange1.1g006224m.g, orange1.1g006250m.g, orange1.1g006333m.g, orange1.1g006405m.g, orange1.1g006486m.g, orange1.1g006508m.g, orange1.1g006555m.g, orange1.1g006559m.g, orange1.1g006622m.g, orange1.1g006641m.g, orange1.1g006642m.g, orange1.1g006694m.g, orange1.1g006717m.g, orange1.1g006789m.g, orange1.1g006793m.g, orange1.1g006853m.g, orange1.1g006891m.g, orange1.1g006927m.g, orange1.1g006969m.g, orange1.1g007033m.g, orange1.1g007123m.g,
orange1.1g007145m.g, orange1.1g007192m.g, orange1.1g007230m.g, orange1.1g007271m.g, orange1.1g007273m.g, orange1.1g007312m.g, orange1.1g007321m.g, orange1.1g007382m.g, orange1.1g007383m.g, orange1.1g007386m.g, orange1.1g007411m.g, orange1.1g007451m.g, orange1.1g007486m.g, orange1.1g007507m.g, orange1.1g007518m.g, orange1.1g007588m.g, orange1.1g007602m.g, orange1.1g007611m.g, orange1.1g007743m.g, orange1.1g007775m.g, orange1.1g007831m.g, orange1.1g007843m.g, orange1.1g007975m.g, orange1.1g007982m.g, orange1.1g008063m.g,
orange1.1g008129m.g, orange1.1g008185m.g, orange1.1g008223m.g, orange1.1g008287m.g, orange1.1g008340m.g, orange1.1g008401m.g, orange1.1g008407m.g, orange1.1g008416m.g, orange1.1g008418m.g, orange1.1g008431m.g, orange1.1g008451m.g, orange1.1g008454m.g, orange1.1g008468m.g, orange1.1g008479m.g, orange1.1g008521m.g, orange1.1g008561m.g, orange1.1g008567m.g, orange1.1g008580m.g, orange1.1g008595m.g, orange1.1g008599m.g, orange1.1g008621m.g, orange1.1g008631m.g, orange1.1g008637m.g, orange1.1g008668m.g, orange1.1g008728m.g,
orange1.1g008739m.g, orange1.1g008789m.g, orange1.1g008805m.g, orange1.1g008808m.g, orange1.1g008827m.g, orange1.1g008882m.g, orange1.1g008916m.g, orange1.1g008942m.g, orange1.1g008975m.g, orange1.1g008992m.g, orange1.1g009115m.g, orange1.1g009243m.g, orange1.1g009279m.g, orange1.1g009292m.g, orange1.1g009329m.g, orange1.1g009347m.g, orange1.1g009380m.g, orange1.1g009432m.g, orange1.1g009532m.g, orange1.1g009571m.g, orange1.1g009612m.g, orange1.1g009663m.g, orange1.1g009728m.g, orange1.1g009840m.g, orange1.1g009847m.g,
orange1.1g009987m.g, orange1.1g010051m.g, orange1.1g010101m.g, orange1.1g010119m.g, orange1.1g010123m.g, orange1.1g010127m.g, orange1.1g010166m.g, orange1.1g010173m.g, orange1.1g010175m.g, orange1.1g010193m.g, orange1.1g010346m.g, orange1.1g010349m.g, orange1.1g010403m.g, orange1.1g010456m.g, orange1.1g010472m.g, orange1.1g010574m.g, orange1.1g010577m.g, orange1.1g010581m.g, orange1.1g010589m.g, orange1.1g010601m.g, orange1.1g010614m.g, orange1.1g010625m.g, orange1.1g010640m.g, orange1.1g010652m.g, orange1.1g010814m.g,
orange1.1g010855m.g, orange1.1g010859m.g, orange1.1g010871m.g, orange1.1g010906m.g, orange1.1g010984m.g, orange1.1g011068m.g, orange1.1g011077m.g, orange1.1g011093m.g, orange1.1g011112m.g, orange1.1g011199m.g, orange1.1g011201m.g, orange1.1g011248m.g, orange1.1g011252m.g, orange1.1g011258m.g, orange1.1g011260m.g, orange1.1g011345m.g, orange1.1g011452m.g, orange1.1g011458m.g, orange1.1g011670m.g, orange1.1g011745m.g, orange1.1g011766m.g, orange1.1g011770m.g, orange1.1g011805m.g, orange1.1g011958m.g, orange1.1g011975m.g,
orange1.1g012119m.g, orange1.1g012200m.g, orange1.1g012231m.g, orange1.1g012239m.g, orange1.1g012292m.g, orange1.1g012309m.g, orange1.1g012334m.g, orange1.1g012363m.g, orange1.1g012400m.g, orange1.1g012407m.g, orange1.1g012423m.g, orange1.1g012466m.g, orange1.1g012505m.g, orange1.1g012511m.g, orange1.1g012603m.g, orange1.1g012629m.g, orange1.1g012641m.g, orange1.1g012686m.g, orange1.1g012762m.g, orange1.1g012821m.g, orange1.1g012984m.g, orange1.1g013021m.g, orange1.1g013117m.g, orange1.1g013121m.g, orange1.1g013166m.g,
orange1.1g013180m.g, orange1.1g013209m.g, orange1.1g013274m.g, orange1.1g013338m.g, orange1.1g013547m.g, orange1.1g013587m.g, orange1.1g013626m.g, orange1.1g013640m.g, orange1.1g013641m.g, orange1.1g013697m.g, orange1.1g013717m.g, orange1.1g013727m.g, orange1.1g013740m.g, orange1.1g013752m.g, orange1.1g013803m.g, orange1.1g013813m.g, orange1.1g013833m.g, orange1.1g013841m.g, orange1.1g013861m.g, orange1.1g013888m.g, orange1.1g014092m.g, orange1.1g014104m.g, orange1.1g014130m.g, orange1.1g014195m.g, orange1.1g014276m.g,
orange1.1g014318m.g, orange1.1g014330m.g, orange1.1g014353m.g, orange1.1g014411m.g, orange1.1g014412m.g, orange1.1g014471m.g, orange1.1g014482m.g, orange1.1g014496m.g, orange1.1g014525m.g, orange1.1g014576m.g, orange1.1g014809m.g, orange1.1g014869m.g, orange1.1g014891m.g, orange1.1g014928m.g, orange1.1g014931m.g, orange1.1g014956m.g, orange1.1g014982m.g, orange1.1g015091m.g, orange1.1g015131m.g, orange1.1g015133m.g, orange1.1g015181m.g, orange1.1g015210m.g, orange1.1g015219m.g, orange1.1g015235m.g, orange1.1g015269m.g,
orange1.1g015328m.g, orange1.1g015333m.g, orange1.1g015416m.g, orange1.1g015440m.g, orange1.1g015442m.g, orange1.1g015454m.g, orange1.1g015456m.g, orange1.1g015500m.g, orange1.1g015582m.g, orange1.1g015627m.g, orange1.1g015648m.g, orange1.1g015673m.g, orange1.1g015757m.g, orange1.1g015761m.g, orange1.1g015822m.g, orange1.1g015882m.g, orange1.1g015891m.g, orange1.1g015926m.g, orange1.1g015955m.g, orange1.1g015964m.g, orange1.1g015985m.g, orange1.1g015994m.g, orange1.1g016003m.g, orange1.1g016046m.g, orange1.1g016069m.g,
orange1.1g016078m.g, orange1.1g016106m.g, orange1.1g016108m.g, orange1.1g016149m.g, orange1.1g016157m.g, orange1.1g016199m.g, orange1.1g016333m.g, orange1.1g016365m.g, orange1.1g016367m.g, orange1.1g016377m.g, orange1.1g016399m.g, orange1.1g016410m.g, orange1.1g016420m.g, orange1.1g016474m.g, orange1.1g016506m.g, orange1.1g016516m.g, orange1.1g016526m.g, orange1.1g016574m.g, orange1.1g016591m.g, orange1.1g016626m.g, orange1.1g016631m.g, orange1.1g016659m.g, orange1.1g016733m.g, orange1.1g016829m.g, orange1.1g016852m.g,
orange1.1g016893m.g, orange1.1g016948m.g, orange1.1g016967m.g, orange1.1g016976m.g, orange1.1g017023m.g, orange1.1g017140m.g, orange1.1g017143m.g, orange1.1g017153m.g, orange1.1g017171m.g, orange1.1g017185m.g, orange1.1g017299m.g, orange1.1g017318m.g, orange1.1g017385m.g, orange1.1g017402m.g, orange1.1g017448m.g, orange1.1g017474m.g, orange1.1g017608m.g, orange1.1g017612m.g, orange1.1g017636m.g, orange1.1g017664m.g, orange1.1g017665m.g, orange1.1g017709m.g, orange1.1g017733m.g, orange1.1g017786m.g, orange1.1g017810m.g,
orange1.1g017822m.g, orange1.1g017909m.g, orange1.1g017913m.g, orange1.1g018069m.g, orange1.1g018097m.g, orange1.1g018121m.g, orange1.1g018130m.g, orange1.1g018180m.g, orange1.1g018189m.g, orange1.1g018215m.g, orange1.1g018218m.g, orange1.1g018223m.g, orange1.1g018233m.g, orange1.1g018263m.g, orange1.1g018297m.g, orange1.1g018299m.g, orange1.1g018404m.g, orange1.1g018414m.g, orange1.1g018493m.g, orange1.1g018508m.g, orange1.1g018623m.g, orange1.1g018628m.g, orange1.1g018689m.g, orange1.1g018691m.g, orange1.1g018749m.g,
orange1.1g018770m.g, orange1.1g018820m.g, orange1.1g018821m.g, orange1.1g018851m.g, orange1.1g018992m.g, orange1.1g019213m.g, orange1.1g019224m.g, orange1.1g019235m.g, orange1.1g019272m.g, orange1.1g019308m.g, orange1.1g019335m.g, orange1.1g019339m.g, orange1.1g019356m.g, orange1.1g019484m.g, orange1.1g019533m.g, orange1.1g019546m.g, orange1.1g019608m.g, orange1.1g019677m.g, orange1.1g019716m.g, orange1.1g019720m.g, orange1.1g019761m.g, orange1.1g019765m.g, orange1.1g019775m.g, orange1.1g019820m.g, orange1.1g019829m.g,
orange1.1g019841m.g, orange1.1g019873m.g, orange1.1g019964m.g, orange1.1g020025m.g, orange1.1g020109m.g, orange1.1g020171m.g, orange1.1g020197m.g, orange1.1g020233m.g, orange1.1g020268m.g, orange1.1g020273m.g, orange1.1g020275m.g, orange1.1g020289m.g, orange1.1g020302m.g, orange1.1g020465m.g, orange1.1g020491m.g, orange1.1g020632m.g, orange1.1g020645m.g, orange1.1g020657m.g, orange1.1g020690m.g, orange1.1g020796m.g, orange1.1g020801m.g, orange1.1g020914m.g, orange1.1g020929m.g, orange1.1g020962m.g, orange1.1g020964m.g,
orange1.1g021051m.g, orange1.1g021084m.g, orange1.1g021162m.g, orange1.1g021242m.g, orange1.1g021320m.g, orange1.1g021359m.g, orange1.1g021381m.g, orange1.1g021425m.g, orange1.1g021444m.g, orange1.1g021471m.g, orange1.1g021524m.g, orange1.1g021527m.g, orange1.1g021546m.g, orange1.1g021583m.g, orange1.1g021610m.g, orange1.1g021633m.g, orange1.1g021654m.g, orange1.1g021704m.g, orange1.1g021710m.g, orange1.1g021726m.g, orange1.1g021734m.g, orange1.1g021795m.g, orange1.1g021820m.g, orange1.1g021907m.g, orange1.1g022029m.g,
orange1.1g022055m.g, orange1.1g022067m.g, orange1.1g022095m.g, orange1.1g022187m.g, orange1.1g022192m.g, orange1.1g022217m.g, orange1.1g022238m.g, orange1.1g022270m.g, orange1.1g022369m.g, orange1.1g022374m.g, orange1.1g022395m.g, orange1.1g022420m.g, orange1.1g022514m.g, orange1.1g022529m.g, orange1.1g022534m.g, orange1.1g022562m.g, orange1.1g022606m.g, orange1.1g022661m.g, orange1.1g022755m.g, orange1.1g022802m.g, orange1.1g022829m.g, orange1.1g022859m.g, orange1.1g022943m.g, orange1.1g022951m.g, orange1.1g022953m.g,
orange1.1g023066m.g, orange1.1g023080m.g, orange1.1g023143m.g, orange1.1g023151m.g, orange1.1g023190m.g, orange1.1g023212m.g, orange1.1g023271m.g, orange1.1g023293m.g, orange1.1g023295m.g, orange1.1g023325m.g, orange1.1g023338m.g, orange1.1g023342m.g, orange1.1g023355m.g, orange1.1g023360m.g, orange1.1g023387m.g, orange1.1g023394m.g, orange1.1g023433m.g, orange1.1g023457m.g, orange1.1g023462m.g, orange1.1g023487m.g, orange1.1g023543m.g, orange1.1g023552m.g, orange1.1g023572m.g, orange1.1g023573m.g, orange1.1g023581m.g,
orange1.1g023598m.g, orange1.1g023653m.g, orange1.1g023670m.g, orange1.1g023679m.g, orange1.1g023707m.g, orange1.1g023790m.g, orange1.1g023803m.g, orange1.1g023823m.g, orange1.1g023902m.g, orange1.1g023908m.g, orange1.1g023910m.g, orange1.1g023919m.g, orange1.1g023930m.g, orange1.1g023979m.g, orange1.1g024064m.g, orange1.1g024132m.g, orange1.1g024198m.g, orange1.1g024226m.g, orange1.1g024230m.g, orange1.1g024389m.g, orange1.1g024428m.g, orange1.1g024432m.g, orange1.1g024517m.g, orange1.1g024592m.g, orange1.1g024620m.g,
orange1.1g024650m.g, orange1.1g024656m.g, orange1.1g024726m.g, orange1.1g024760m.g, orange1.1g024800m.g, orange1.1g024871m.g, orange1.1g024875m.g, orange1.1g024891m.g, orange1.1g024893m.g, orange1.1g024948m.g, orange1.1g025003m.g, orange1.1g025015m.g, orange1.1g025079m.g, orange1.1g025146m.g, orange1.1g025148m.g, orange1.1g025311m.g, orange1.1g025319m.g, orange1.1g025401m.g, orange1.1g025454m.g, orange1.1g025469m.g, orange1.1g025479m.g, orange1.1g025524m.g, orange1.1g025542m.g, orange1.1g025547m.g, orange1.1g025588m.g,
orange1.1g025615m.g, orange1.1g025617m.g, orange1.1g025630m.g, orange1.1g025631m.g, orange1.1g025681m.g, orange1.1g025814m.g, orange1.1g025815m.g, orange1.1g025860m.g, orange1.1g025987m.g, orange1.1g026021m.g, orange1.1g026052m.g, orange1.1g026058m.g, orange1.1g026111m.g, orange1.1g026171m.g, orange1.1g026173m.g, orange1.1g026185m.g, orange1.1g026189m.g, orange1.1g026210m.g, orange1.1g026216m.g, orange1.1g026219m.g, orange1.1g026272m.g, orange1.1g026281m.g, orange1.1g026289m.g, orange1.1g026337m.g, orange1.1g026345m.g,
orange1.1g026517m.g, orange1.1g026608m.g, orange1.1g026645m.g, orange1.1g026648m.g, orange1.1g026687m.g, orange1.1g026721m.g, orange1.1g026806m.g, orange1.1g026816m.g, orange1.1g026841m.g, orange1.1g026861m.g, orange1.1g026963m.g, orange1.1g027033m.g, orange1.1g027036m.g, orange1.1g027044m.g, orange1.1g027062m.g, orange1.1g027099m.g, orange1.1g027149m.g, orange1.1g027154m.g, orange1.1g027224m.g, orange1.1g027236m.g, orange1.1g027259m.g, orange1.1g027312m.g, orange1.1g027328m.g, orange1.1g027358m.g, orange1.1g027442m.g,
orange1.1g027515m.g, orange1.1g027529m.g, orange1.1g027552m.g, orange1.1g027726m.g, orange1.1g027733m.g, orange1.1g027742m.g, orange1.1g027937m.g, orange1.1g027944m.g, orange1.1g027945m.g, orange1.1g027975m.g, orange1.1g028038m.g, orange1.1g028051m.g, orange1.1g028060m.g, orange1.1g028069m.g, orange1.1g028071m.g, orange1.1g028145m.g, orange1.1g028177m.g, orange1.1g028183m.g, orange1.1g028259m.g, orange1.1g028327m.g, orange1.1g028358m.g, orange1.1g028364m.g, orange1.1g028405m.g, orange1.1g028432m.g, orange1.1g028436m.g,
orange1.1g028454m.g, orange1.1g028509m.g, orange1.1g028569m.g, orange1.1g028701m.g, orange1.1g028705m.g, orange1.1g028829m.g, orange1.1g028931m.g, orange1.1g028987m.g, orange1.1g029016m.g, orange1.1g029059m.g, orange1.1g029067m.g, orange1.1g029074m.g, orange1.1g029090m.g, orange1.1g029091m.g, orange1.1g029129m.g, orange1.1g029149m.g, orange1.1g029174m.g, orange1.1g029175m.g, orange1.1g029191m.g, orange1.1g029197m.g, orange1.1g029220m.g, orange1.1g029264m.g, orange1.1g029293m.g, orange1.1g029313m.g, orange1.1g029367m.g,
orange1.1g029549m.g, orange1.1g029627m.g, orange1.1g029683m.g, orange1.1g029745m.g, orange1.1g029802m.g, orange1.1g029824m.g, orange1.1g030077m.g, orange1.1g030121m.g, orange1.1g030286m.g, orange1.1g030306m.g, orange1.1g030345m.g, orange1.1g030422m.g, orange1.1g030475m.g, orange1.1g030501m.g, orange1.1g030553m.g, orange1.1g030665m.g, orange1.1g030750m.g, orange1.1g030763m.g, orange1.1g030784m.g, orange1.1g030896m.g, orange1.1g030910m.g, orange1.1g030919m.g, orange1.1g030994m.g, orange1.1g031037m.g, orange1.1g031070m.g,
orange1.1g031105m.g, orange1.1g031131m.g, orange1.1g031181m.g, orange1.1g031225m.g, orange1.1g031226m.g, orange1.1g031228m.g, orange1.1g031262m.g, orange1.1g031389m.g, orange1.1g031407m.g, orange1.1g031495m.g, orange1.1g031575m.g, orange1.1g031612m.g, orange1.1g031651m.g, orange1.1g031693m.g, orange1.1g031729m.g, orange1.1g031752m.g, orange1.1g031798m.g, orange1.1g031916m.g, orange1.1g032039m.g, orange1.1g032066m.g, orange1.1g032071m.g, orange1.1g032081m.g, orange1.1g032103m.g, orange1.1g032124m.g, orange1.1g032147m.g
